# Flagellar assembly - Bacillus stercoris
KEGG pathway bstr02040
Organism: Bacillus stercoris (Prokaryotes > Bacteria > Bacilli > Bacillus)
Derived from the reference map by orthology, which does not show that the pathway is active here.
Class: Cellular Processes > Cell motility

Genes:
  fliE (QI003_08700): flagellar hook-basal body complex protein FliE [K02408]
  fliE (QI003_12125): flagellar hook-basal body complex protein FliE [K02408]
  fliF (QI003_08705): flagellar basal-body MS-ring/collar protein FliF [K02409]
  fliF (QI003_12130): flagellar basal-body MS-ring/collar protein FliF [K02409]
  fliG (QI003_08710): flagellar motor switch protein FliG [K02410]
  fliG (QI003_12135): flagellar motor switch protein FliG [K02410]
  fliH (QI003_08715): flagellar assembly protein FliH [K02411]
  fliH (QI003_12140): flagellar assembly protein FliH [K02411]
  fliI (QI003_08720): flagellar protein export ATPase FliI [K02412; EC 7.4.2.8]
  fliI (QI003_12145): flagellar protein export ATPase FliI [K02412; EC 7.4.2.8]
  fliJ (QI003_08725): flagellar export protein FliJ [K02413]
  fliJ (QI003_12150): flagellar export protein FliJ [K02413]
  QI003_08735: flagellar hook-length control protein FliK [K02414]
  QI003_12160: flagellar hook-length control protein FliK [K02414]
  fliL (QI003_08755): flagellar basal body-associated protein FliL [K02415]
  fliL (QI003_12180): flagellar basal body-associated protein FliL [K02415]
  fliM (QI003_08760): flagellar motor switch protein FliM [K02416]
  fliM (QI003_12185): flagellar motor switch protein FliM [K02416]
  fliY (QI003_08765): flagellar motor switch phosphatase FliY [K02417]
  fliY (QI003_12190): flagellar motor switch phosphatase FliY [K02417]
  fliZ (QI003_08775): flagella biosynthesis regulatory protein FliZ [K02418]
  fliZ (QI003_12200): flagella biosynthesis regulatory protein FliZ [K02418]
  fliP (QI003_08780): flagellar type III secretion system pore protein FliP [K02419]
  fliP (QI003_12205): flagellar type III secretion system pore protein FliP [K02419]
  fliQ (QI003_08785): flagellar biosynthesis protein FliQ [K02420]
  fliQ (QI003_12210): flagellar biosynthesis protein FliQ [K02420]
  fliR (QI003_08790): flagellar biosynthetic protein FliR [K02421]
  fliR (QI003_12215): flagellar biosynthetic protein FliR [K02421]
  flhA (QI003_08800): flagellar biosynthesis protein FlhA [K02400]
  flhA (QI003_12225): flagellar biosynthesis protein FlhA [K02400]
  flhB (QI003_08795): flagellar biosynthesis protein FlhB [K02401]
  flhB (QI003_12220): flagellar biosynthesis protein FlhB [K02401]
  flgB (QI003_08690): flagellar basal body rod protein FlgB [K02387]
  flgB (QI003_12115): flagellar basal body rod protein FlgB [K02387]
  flgC (QI003_08695): flagellar basal body rod protein FlgC [K02388]
  flgC (QI003_12120): flagellar basal body rod protein FlgC [K02388]
  flgD (QI003_08740): flagellar hook assembly protein FlgD [K02389]
  flgD (QI003_12165): flagellar hook assembly protein FlgD [K02389]
  flgG (QI003_08745): flagellar basal body rod protein FlgG [K02390]
  flgG (QI003_12170): flagellar basal body rod protein FlgG [K02390]
  flhO (QI003_21685): flagellar hook-basal body complex protein FlhO [K02391]
  flhP (QI003_21680): flagellar hook-basal body complex protein FlhP [K02392]
  flgK (QI003_21160): flagellar hook-associated protein FlgK [K02396]
  flgL (QI003_21155): flagellar hook-associated protein FlgL [K02397]
  hag (QI003_21025): flagellin Hag [K02406]
  hag (QI003_21135): flagellin Hag [K02406]
  fliD (QI003_21125): flagellar hook-associated protein 2 [K02407]
  fliS (QI003_21120): flagellar export chaperone FliS [K02422]
  fliT (QI003_21115): flagella biosynthesis regulatory protein FliT [K02423]
  motA (QI003_07390): flagellar motor stator protein MotA [K02556]
  motP (QI003_18075): flagellar motor protein MotP [K02556]
  motB (QI003_07385): flagellar motor protein MotB [K02557]
  motS (QI003_18070): flagellar motor protein MotS [K02557]
  flgM (QI003_21170): flagellar biosynthesis anti-sigma factor FlgM [K02398]
  yckB (QI003_01925): transporter substrate-binding domain-containing protein [K02424]
  tcyA (QI003_02055): cystine ABC transporter substrate-binding lipoprotein TcyA [K02424]
  rpoD (QI003_15990): RNA polymerase sigma factor RpoD [K03086]
  rpoN (QI003_20570): RNA polymerase factor sigma-54 [K03092]
  sigD (QI003_08840): RNA polymerase sigma-28 factor SigD [K02405]
  sigD (QI003_12265): RNA polymerase sigma-28 factor SigD [K02405]
